# Cobalamin transport and metabolism - Mesorhizobium erdmanii
KEGG pathway merd04980
Organism: Mesorhizobium erdmanii (Prokaryotes > Bacteria > Alphaproteobacteria > Mesorhizobium)
Projected from a reference pathway through KEGG orthologs, so not all of it need apply to this organism.
Class: Organismal Systems > Digestive system

## Interactions and regulation (reference wiring, genes placed by orthology)
Key: -> activation, -| inhibition, => induced expression, =| repressed expression, --- binding, -+- dissociation, ..> indirect effect, -/- lost interaction, ... state change.
EB233_08130 [MMAB] -> Cob(II)alamin (binding/association)
Cobamide coenzyme -> EB233_24530 [MUT]/EB233_24535 [MUT]

## Genes
EB233_08130: cob(I)yrinic acid a,c-diamide adenosyltransferase [K00798; EC 2.5.1.17]
EB233_24530: methylmalonyl-CoA mutase [K01847; EC 5.4.99.2]
EB233_24535: methylmalonyl-CoA mutase [K01847; EC 5.4.99.2]
EB233_17305: methyltetrahydrofolate cobalamin methyltransferase [K00548; EC 2.1.1.13]
bmt (EB233_17395): betaine--homocysteine S-methyltransferase [K00548; EC 2.1.1.13]
